Organism: Galdieria sulphuraria
Source: MapMan bin assignment (Mercator4 X4, Ensembl Plants 39)

Genes assigned to this bin (3):
- Gasu_01160 (serine--glyoxylate transaminase)
- Gasu_04830 (alanine--glyoxylate transaminase / serine--pyruvate aminotransferase)
- Gasu_31580 (alanine--glyoxylate transaminase / serine--pyruvate aminotransferase)

MapMan bin: Photosynthesis > photorespiration > aminotransferases > serine-glyoxylate transaminase
Identifier: 1.3.3.2
Parent bin: Photosynthesis > photorespiration > aminotransferases
